Inorganic Ion Transport and Metabolism in Deinococcus soli Cha et al 2016 N5
Subsystem of EMBL GEMs Deinococcus soli Cha et al 2016 N5, a genome-scale metabolic model of Deinococcus soli Cha et al 2016 N5. It holds 25 reactions and 14 genes.
The model file names no subsystems; reactions are grouped by the subsystem or pathway that their identifiers have in BiGG, VMH, KEGG or MetaCyc, so a group may be only a fragment of its pathway.

reaction | equation | compartment | EC | gene rule | PMID
FDMO2: FMNH2-dependent monooxygenase (methanesulfonate) | Reduced FMN + Methanesulfonate + O2 -> Formaldehyde + FMN + H+ + H2O + Sulfite | cytosol | 1.14.14.5 | WP_046844588.1 | -
MG2uabcpp: Magnesium (Mg+2) ABC transporter (ubtake, periplasm) | ATP [cytosol] + H2O [cytosol] + Magnesium [periplasm] -> ADP [cytosol] + H+ [cytosol] + Magnesium [cytosol] + Phosphate [cytosol] | several | 3.6.3.2 | WP_046842691.1 | -
MN2t3pp: Manganese (Mn+2) transport out via proton antiport (periplasm) | Mn2+ [cytosol] + H+ [periplasm] -> H+ [cytosol] + Mn2+ [periplasm] | several | - | WP_046842458.1 | -
NAt3pp: Sodium transport out via proton antiport (cytoplasm to periplasm) | Sodium [cytosol] + H+ [periplasm] -> H+ [cytosol] + Sodium [periplasm] | several | - | WP_046844153.1 or WP_081424661.1 | -
NH4tpp: Ammonia reversible transport (periplasm) | Ammonium [periplasm] <-> Ammonium [cytosol] | several | - | WP_046843661.1 (can also be spontaneous) | -
NO2t2rpp: Nitrite transport in via proton symport, reversible (periplasm) | H+ [periplasm] + Nitrite [periplasm] <-> H+ [cytosol] + Nitrite [cytosol] | several | - | - | -
NOtpp: NO transport (diffusion) | Nitric oxide [periplasm] <-> Nitric oxide [cytosol] | several | - | none (spontaneous) | -
PIt2rpp: Phosphate reversible transport via symport (periplasm) | H+ [periplasm] + Phosphate [periplasm] <-> H+ [cytosol] + Phosphate [cytosol] | several | - | WP_046844141.1 | -
SALCHS4FEabcpp: Salmochelin S4 Fe III transport via ABC system periplasm | ATP [cytosol] + H2O [cytosol] + Salmochelin-S4-Fe-III [periplasm] -> ADP [cytosol] + H+ [cytosol] + Phosphate [cytosol] + Salmochelin-S4-Fe-III [cytosol] | several | - | - | -
SALCHS4FER1: Salmochelin S4 Fe III reduction Fe III unloading | FADH2 + 2 Salmochelin-S4-Fe-III -> FAD + 2 Fe2+ + 2 H+ + 2 Salmochelin-S4 | cytosol | - | - | -
FE2t3pp: Iron (Fe+2) transport out via proton antiport (periplasm) | Fe2+ [cytosol] + H+ [periplasm] -> H+ [cytosol] + Fe2+ [periplasm] | several | - | WP_046842458.1 | -
FE2abcpp: Iron (II) transport via ABC system (periplasm) | ATP [cytosol] + H2O [cytosol] + Fe2+ [periplasm] -> ADP [cytosol] + Fe2+ [cytosol] + H+ [cytosol] + Phosphate [cytosol] | several | - | WP_046843461.1 | -
FE2t2pp: Iron (II) transport in via proton symport (periplasm) | Fe2+ [periplasm] + H+ [periplasm] -> Fe2+ [cytosol] + H+ [cytosol] | several | - | WP_046842782.1 | -
SALCHS4tex: Salmochelin S4 transport secretion periplasm | H+ [periplasm] + Salmochelin-S4 [periplasm] -> H+ [cytosol] + Salmochelin-S4 [extracellular space] | several | - | - | -
CD2t3pp: Cadmium (Cd+2) transport out via proton antiport (periplasm) | Cadmium [cytosol] + H+ [periplasm] -> H+ [cytosol] + Cadmium [periplasm] | several | - | WP_046842458.1 | -
CD2tpp: Cadmium (+2) transport in via permease (no H+) | Cadmium [periplasm] -> Cadmium [cytosol] | several | - | - | -
COBALT2abcpp: Cobalt (Co+2) ABC transporter (periplasm) | ATP [cytosol] + Co2+ [cytosol] + H2O [cytosol] -> ADP [cytosol] + H+ [cytosol] + Phosphate [cytosol] + Co2+ [periplasm] | several | - | WP_046845264.1 | -
COBALT2tpp: Cobalt transport in via permease (no H+) | Co2+ [periplasm] -> Co2+ [cytosol] | several | - | - | -
COBALT2t3pp: Cobalt (Co+2) transport out via proton antiport (periplasm) | Co2+ [cytosol] + H+ [periplasm] -> H+ [cytosol] + Co2+ [periplasm] | several | - | WP_046842458.1 | -
Kabcpp: Potassium ABC transporter (periplasm) | ATP [cytosol] + H2O [cytosol] + Potassium [periplasm] -> ADP [cytosol] + H+ [cytosol] + Potassium [cytosol] + Phosphate [cytosol] | several | 3.6.3.12 | WP_046844405.1 and WP_046845238.1 and WP_081424600.1 | -
Kt3pp: Potassium transport out via proton antiport (periplasm) | Potassium [cytosol] + H+ [periplasm] -> H+ [cytosol] + Potassium [periplasm] | several | - | WP_081424588.1 | -
NI2t3pp: Nickle (Ni+2) transport out via proton antiport (periplasm) | Nickel [cytosol] + H+ [periplasm] -> H+ [cytosol] + Nickel [periplasm] | several | - | WP_046842458.1 | -
NI2tpp: Nickel (+2) transport in via permease (no H+) | Nickel [periplasm] -> Nickel [cytosol] | several | - | - | -
ZN2t3pp: Zinc (Zn+2) transport out via proton antiport (periplasm) | Zinc [cytosol] + H+ [periplasm] -> H+ [cytosol] + Zinc [periplasm] | several | - | WP_046842458.1 | -
ZN2tpp: Zinc transport in via permease (no H+) | Zinc [periplasm] -> Zinc [cytosol] | several | - | - | -

Genes: WP_046842458.1, WP_046845264.1, WP_046844588.1, WP_046843461.1, WP_046842782.1, WP_046844405.1, WP_046845238.1, WP_081424600.1, WP_081424588.1, WP_046842691.1, WP_046844153.1, WP_081424661.1, WP_046843661.1, WP_046844141.1